Organism: Desulforamulus ruminis DSM 2154. Proteins placed by automatic annotation (unreviewed entries).

Sub-pathway: FMN from riboflavin (ATP route)
Step 1 of 1: riboflavin kinase (EC 2.7.1.26); FAD synthase (EC 2.7.7.2). Genes: Desru_1903 (F6DUM4)
  riboflavin + ATP = FMN + ADP + H(+) [RHEA:14357]
  FMN + ATP + H(+) = FAD + diphosphate [RHEA:17237]

Pathway: FMN biosynthesis (cofactor biosynthesis) in Desulforamulus ruminis DSM 2154.
